Isopentenyl diphosphate biosynthesis via DXP pathway in Stutzerimonas zhaodongensis

Class: Isoprenoid biosynthesis. Proteins placed by automatic annotation (unreviewed entries).

Sub-pathway: isopentenyl diphosphate from 1-deoxy-D-xylulose 5-phosphate
Step 1 of 6: 1-deoxy-D-xylulose-5-phosphate reductoisomerase (EC 1.1.1.267). Genes: dxr (EA797_11125, A0A3M2HK04)
  2-C-methyl-D-erythritol 4-phosphate + NADP(+) = 1-deoxy-D-xylulose 5-phosphate + NADPH + H(+) [RHEA:13717]
Step 2 of 6: 2-C-methyl-D-erythritol 4-phosphate cytidylyltransferase (EC 2.7.7.60). Genes: ispD (EA797_11045, A0A3M2HT26)
  2-C-methyl-D-erythritol 4-phosphate + CTP + H(+) = 4-CDP-2-C-methyl-D-erythritol + diphosphate [RHEA:13429]
Step 3 of 6: 4-(cytidine 5'-diphospho)-2-C-methyl-D-erythritol kinase (EC 2.7.1.148). Genes: ispE (EA797_21265, A0A3M2HEX7)
  4-CDP-2-C-methyl-D-erythritol + ATP = 4-CDP-2-C-methyl-D-erythritol 2-phosphate + ADP + H(+) [RHEA:18437]
Step 4 of 6: 2-C-methyl-D-erythritol 2,4-cyclodiphosphate synthase (EC 4.6.1.12). Genes: ispF (EA797_11005, A0A3M2HW64)
  4-CDP-2-C-methyl-D-erythritol 2-phosphate = 2-C-methyl-D-erythritol 2,4-cyclic diphosphate + CMP [RHEA:23864]
Step 5 of 6: (E)-4-hydroxy-3-methylbut-2-enyl-diphosphate synthase (flavodoxin) (EC 1.17.7.3). Genes: ispG (EA797_07420, A0A3M2I013)
  (2E)-4-hydroxy-3-methylbut-2-enyl diphosphate + oxidized [flavodoxin] + H2O + 2 H(+) = 2-C-methyl-D-erythritol 2,4-cyclic diphosphate + reduced [flavodoxin] [RHEA:43604]
Step 6 of 6: 4-hydroxy-3-methylbut-2-enyl diphosphate reductase (EC 1.17.7.4). Genes: ispH (EA797_13570, A0A3M2HQ72)
  dimethylallyl diphosphate + 2 oxidized [2Fe-2S]-[ferredoxin] + H2O = (2E)-4-hydroxy-3-methylbut-2-enyl diphosphate + 2 reduced [2Fe-2S]-[ferredoxin] + 2 H(+) [RHEA:24825]
  isopentenyl diphosphate + 2 oxidized [2Fe-2S]-[ferredoxin] + H2O = (2E)-4-hydroxy-3-methylbut-2-enyl diphosphate + 2 reduced [2Fe-2S]-[ferredoxin] + 2 H(+) [RHEA:24488]
